Organism: Spiribacter aquaticus. Proteins placed by automatic annotation (unreviewed entries).

Member: tRNA (guanine(46)-N(7))-methyltransferase (EC 2.1.1.33). Genes: trmB (FPL11_02090, A0A557RN31)
  guanosine(46) in tRNA + S-adenosyl-L-methionine = N(7)-methylguanosine(46) in tRNA + S-adenosyl-L-homocysteine [RHEA:42708]

Pathway: N(7)-methylguanine-tRNA biosynthesis (trna modification) in Spiribacter aquaticus.
